Organism: Marinomonas mediterranea MMB-1. Proteins placed by automatic annotation (unreviewed entries).

Sub-pathway: UDP-alpha-D-glucuronate from UDP-alpha-D-glucose
Step 1 of 1: UDP-glucose 6-dehydrogenase (EC 1.1.1.22). Genes: Marme_3285 (F2K460)
  UDP-alpha-D-glucose + 2 NAD(+) + H2O = UDP-alpha-D-glucuronate + 2 NADH + 3 H(+) [RHEA:23596]

Pathway: UDP-alpha-D-glucuronate biosynthesis (nucleotide-sugar biosynthesis) in Marinomonas mediterranea MMB-1.
